Organism: Chondrus crispus
Source: MapMan bin assignment (Mercator4 X4, Ensembl Plants 39)

Genes assigned to this bin (1):
- CHC_T00009306001 (TPR repeat-containing protein)

MapMan bin: Cell cycle > mitosis and meiosis > metaphase to anaphase transition > Anaphase-Promoting Complex/Cyclosome (APC/C)-dependent ubiquitination > APC/C E3 ubiquitin ligase complex > arc lamp subcomplex > APC3 component
Identifier: 13.3.4.1.1.2.1
Parent bin: Cell cycle > mitosis and meiosis > metaphase to anaphase transition > Anaphase-Promoting Complex/Cyclosome (APC/C)-dependent ubiquitination > APC/C E3 ubiquitin ligase complex > arc lamp subcomplex
